Tricarboxylic acid cycle in Mycolicibacterium psychrotolerans

Class: Carbohydrate metabolism. Proteins placed by automatic annotation (unreviewed entries).

Sub-pathway: succinyl-CoA from 2-oxoglutarate (dehydrogenase route)
Step 1 of 1: dihydrolipoyllysine-residue succinyltransferase (EC 2.3.1.61); oxoglutarate dehydrogenase (succinyl-transferring) (EC 1.2.4.2); 2-hydroxy-3-oxoadipate synthase (EC 2.2.1.5); 2-oxoglutarate decarboxylase (EC 4.1.1.71). Genes: kgd (MPSYJ_23910, A0A7I7MA93)
  N(6)-[(R)-dihydrolipoyl]-L-lysyl-[protein] + succinyl-CoA = N(6)-[(R)-S(8)-succinyldihydrolipoyl]-L-lysyl-[protein] + CoA [RHEA:15213]
  N(6)-[(R)-lipoyl]-L-lysyl-[protein] + 2-oxoglutarate + H(+) = N(6)-[(R)-S(8)-succinyldihydrolipoyl]-L-lysyl-[protein] + CO2 [RHEA:12188]
  glyoxylate + 2-oxoglutarate + H(+) = 2-hydroxy-3-oxoadipate + CO2 [RHEA:14341]
  2-oxoglutarate + H(+) = succinate semialdehyde + CO2 [RHEA:10524]

Sub-pathway: succinate from succinyl-CoA (ligase route)
Step 1 of 1: succinate--CoA ligase (ADP-forming) (EC 6.2.1.5); succinate--CoA ligase (GDP-forming) (EC 6.2.1.4). Genes: sucD (MPSYJ_19810, A0A7I7M903), sucC (MPSYJ_19800, A0A7I7MAZ1)
  succinate + ATP + CoA = succinyl-CoA + ADP + phosphate [RHEA:17661]
  GTP + succinate + CoA = succinyl-CoA + GDP + phosphate [RHEA:22120]

Sub-pathway: fumarate from succinate (eukaryal route)
Step 1 of 1: succinate dehydrogenase (EC 1.3.5.1). Genes: sdhA_2 (MPSYJ_51460, A0A7I7MHQ5)
  a quinone + succinate = fumarate + a quinol [RHEA:40523]

Sub-pathway: (S)-malate from fumarate
Step 1 of 1: fumarate hydratase (EC 4.2.1.2). Genes: fumC (MPSYJ_22030, A0A7I7MAD7)
  (S)-malate = fumarate + H2O [RHEA:12460]

Sub-pathway: oxaloacetate from (S)-malate (quinone route)
Step 1 of 1: malate dehydrogenase (quinone) (EC 1.1.5.4). Genes: mqo (MPSYJ_43750, A0A7I7MF26)
  (S)-malate + a quinone = a quinol + oxaloacetate [RHEA:46012]

Sub-pathway: isocitrate from oxaloacetate
Step 1 of 2: citrate synthase (unknown stereospecificity) (EC 2.3.3.16); citrate (Si)-synthase (EC 2.3.3.1). Genes: gltA (MPSYJ_18430, A0A7I7M9B2)
  oxaloacetate + acetyl-CoA + H2O = citrate + CoA + H(+) [RHEA:16845]
Step 2 of 2: aconitate hydratase (EC 4.2.1.3); 2-methylisocitrate dehydratase (EC 4.2.1.99). Genes: acnA (MPSYJ_39450, A0A7I7MDV2)
  citrate = D-threo-isocitrate [RHEA:10336]
  (2S,3R)-3-hydroxybutane-1,2,3-tricarboxylate = 2-methyl-cis-aconitate + H2O [RHEA:17941]

Not placed at a step:
Other members. Genes: citA (MPSYJ_18390, A0A7I7M823)
